DTTP biosynthesis in Maudiozyma barnettii

Class: Pyrimidine metabolism. Proteins placed by automatic annotation (unreviewed entries).

Member: thymidylate synthase (EC 2.1.1.45). Genes: KABA2_08S01782 (A0A8H2VIG5)
  dUMP + (6R)-5,10-methylene-5,6,7,8-tetrahydrofolate = 7,8-dihydrofolate + dTMP [RHEA:12104]
